# Notch signaling pathway - Agrilus planipennis (emerald ash borer)
KEGG pathway apln04330
Organism: Agrilus planipennis (emerald ash borer) (Eukaryotes > Animals > Insects > Coleoptera)
The steps and any description are KEGG's general ones. This genome's genes are matched to them by orthology.
Class: Environmental Information Processing > Signal transduction

Interactions and regulation (reference wiring, genes placed by orthology)
- Key: -> activation, -| inhibition, => induced expression, =| repressed expression, --- binding, -+- dissociation, ..> indirect effect, -/- lost interaction, ... state change.
- 108745264 [FNG] -> N (inhibition)
- N -> dx
- N is linked to Su(H) via Notch intracellular domain
- Su(H) => 108740782 [HES1]; Hey
- Su(H) --- Bx42
- Delta -> N
- 108736272 [JAG1] -> N (inhibition)
- 112904002 [ADAM17]/108738958 [ADAM17] -> N
- numb -| N
- the complex of aph-1 + 108735412 [PSEN1] + 108743283 [PSENEN] + 108735811 [NCSTN] -> N
- the complex of nej/108732904 [PCAF] + 108740420 [MAML] -> Su(H)
- dsh -| N
- 108737702 [SPEN] -| Su(H)
- the complex of HDAC1 + CtBP -| Su(H)
- 108740782 [HES1] -| Su(H)
- the complex of HDAC1 + 108739141 [GRO]/108739092 [GRO] -| Su(H)
- the complex of HDAC1 + 108745157 [CIR] -| Su(H)
- 108740838 [ATXN1] -| Su(H)

Genes
- Delta (108740518): neurogenic locus protein delta [K06051]
- 108736272: protein jagged-1b [K06052]
- 108745264: fringe glycosyltransferase [K05948; EC 2.4.1.222]
- N (108741210): neurogenic locus Notch protein [K02599]
- Su(H) (108732940): suppressor of hairless protein [K06053]
- 108740782: transcription factor HES-1-like isoform X1 [K06054]
- Hey (108739295): hairy/enhancer-of-split related with YRPW motif protein [K09091]
- dsh (108738927): segment polarity protein dishevelled homolog DVL-3 [K02353]
- numb (108736708): protein numb [K06057]
- dx (108741860): protein deltex isoform X1 [K06058; EC 2.3.2.27]
- 112904002: ADAM 17-like protease [K06059; EC 3.4.24.86]
- 108738958: ADAM 17-like protease isoform X1 [K06059; EC 3.4.24.86]
- 108735412: presenilin homolog isoform X1 [K04505; EC 3.4.23.-]
- 108743283: gamma-secretase subunit pen-2 [K06170]
- 108735811: nicastrin [K06171]
- aph-1 (108743034): gamma-secretase subunit Aph-1 [K06172]
- 108740420: neurogenic protein mastermind-like isoform X1 [K06061]
- nej (108740623): CREB-binding protein isoform X1 [K04498; EC 2.3.1.48]
- 108732904: LOW QUALITY PROTEIN: histone acetyltransferase KAT2A [K06062; EC 2.3.1.48]
- Bx42 (108738591): puff-specific protein Bx42 [K06063]
- CtBP (108738607): C-terminal-binding protein isoform X1 [K04496; EC 1.1.1.428]
- 108739141: transducin-like enhancer protein 4 isoform X1 [K04497]
- 108739092: protein groucho-like [K04497]
- 108745157: corepressor interacting with RBPJ 1 [K06066]
- 108737702: protein split ends isoform X1 [K25100]
- HDAC1 (108734076): histone deacetylase Rpd3 [K06067; EC 3.5.1.98]
- 108740838: E3 ubiquitin-protein ligase arkadia-B isoform X1 [K23616]
